Organism: Tarenaya hassleriana
Source: MapMan bin assignment (PLAZA 5.0)

Genes assigned to this bin (1):
- THA.LOC104812323

MapMan bin: Protein modification > glycosylation > N-linked glycosylation > dolichol-phosphate-linked oligosaccharide precursor assembly > alpha-1,2-mannosyltransferase (ALG9)
Identifier: 18.1.1.4.8
Parent bin: Protein modification > glycosylation > N-linked glycosylation > dolichol-phosphate-linked oligosaccharide precursor assembly
